IMP biosynthesis via de novo pathway in Paracoccus suum

Class: Purine metabolism. Proteins placed by automatic annotation (unreviewed entries).

Sub-pathway: IMP from 5-formamido-1-(5-phospho-D-ribosyl)imidazole-4-carboxamide
Step 1 of 1: IMP cyclohydrolase (EC 3.5.4.10); phosphoribosylaminoimidazolecarboxamide formyltransferase (EC 2.1.2.3). Genes: purH (DRW48_05235, A0A344PIF9)
  IMP + H2O = 5-formamido-1-(5-phospho-D-ribosyl)imidazole-4-carboxamide [RHEA:18445]
  (6R)-10-formyltetrahydrofolate + 5-amino-1-(5-phospho-beta-D-ribosyl)imidazole-4-carboxamide = 5-formamido-1-(5-phospho-D-ribosyl)imidazole-4-carboxamide + (6S)-5,6,7,8-tetrahydrofolate [RHEA:22192]

Sub-pathway: N(1)-(5-phospho-D-ribosyl)glycinamide from 5-phospho-alpha-D-ribose 1-diphosphate
Step 1 of 2: amidophosphoribosyltransferase (EC 2.4.2.14). Genes: purF (DRW48_15665, A0A344PNG7)
  5-phospho-beta-D-ribosylamine + L-glutamate + diphosphate = 5-phospho-alpha-D-ribose 1-diphosphate + L-glutamine + H2O [RHEA:14905]
Step 2 of 2: phosphoribosylamine--glycine ligase (EC 6.3.4.13). Genes: purD (DRW48_15680, A0A344PNH0)
  5-phospho-beta-D-ribosylamine + glycine + ATP = N(1)-(5-phospho-beta-D-ribosyl)glycinamide + ADP + phosphate + H(+) [RHEA:17453]

Sub-pathway: N(2)-formyl-N(1)-(5-phospho-D-ribosyl)glycinamide from N(1)-(5-phospho-D-ribosyl)glycinamide (10-formyl THF route)
Step 1 of 1: phosphoribosylglycinamide formyltransferase 1 (EC 2.1.2.2). Genes: purN (DRW48_13880, A0A344PMM6)
  N(1)-(5-phospho-beta-D-ribosyl)glycinamide + (6R)-10-formyltetrahydrofolate = N(2)-formyl-N(1)-(5-phospho-beta-D-ribosyl)glycinamide + (6S)-5,6,7,8-tetrahydrofolate + H(+) [RHEA:15053]

Sub-pathway: 5-amino-1-(5-phospho-D-ribosyl)imidazole from N(2)-formyl-N(1)-(5-phospho-D-ribosyl)glycinamide
Step 1 of 2: phosphoribosylformylglycinamidine synthase (EC 6.3.5.3). Genes: purL (DRW48_09155, A0A344PKD0), purS (DRW48_09680, A0A344PKM1)
  N(2)-formyl-N(1)-(5-phospho-beta-D-ribosyl)glycinamide + L-glutamine + ATP + H2O = 2-formamido-N(1)-(5-O-phospho-beta-D-ribosyl)acetamidine + L-glutamate + ADP + phosphate + H(+) [RHEA:17129]
Step 1 of 2: phosphoribosylformylglycinamidine synthase (EC 6.3.5.3); glutaminase (EC 3.5.1.2). Genes: purQ (DRW48_08785, A0A344PK65)
  N(2)-formyl-N(1)-(5-phospho-beta-D-ribosyl)glycinamide + L-glutamine + ATP + H2O = 2-formamido-N(1)-(5-O-phospho-beta-D-ribosyl)acetamidine + L-glutamate + ADP + phosphate + H(+) [RHEA:17129]
  L-glutamine + H2O = L-glutamate + NH4(+) [RHEA:15889]
Step 2 of 2: phosphoribosylformylglycinamidine cyclo-ligase (EC 6.3.3.1). Genes: purM (DRW48_13885, A0A344PMM7)
  2-formamido-N(1)-(5-O-phospho-beta-D-ribosyl)acetamidine + ATP = 5-amino-1-(5-phospho-beta-D-ribosyl)imidazole + ADP + phosphate + H(+) [RHEA:23032]

Sub-pathway: 5-amino-1-(5-phospho-D-ribosyl)imidazole-4-carboxylate from 5-amino-1-(5-phospho-D-ribosyl)imidazole (N5-CAIR route)
Step 1 of 2: 5-(carboxyamino)imidazole ribonucleotide synthase (EC 6.3.4.18). Genes: purK (DRW48_09115, A0A344PKC2)
  5-amino-1-(5-phospho-beta-D-ribosyl)imidazole + hydrogencarbonate + ATP = 5-carboxyamino-1-(5-phospho-D-ribosyl)imidazole + ADP + phosphate + 2 H(+) [RHEA:19317]
Step 2 of 2: 5-(carboxyamino)imidazole ribonucleotide mutase (EC 5.4.99.18). Genes: purE (DRW48_09110, A0A344PKC1)
  5-carboxyamino-1-(5-phospho-D-ribosyl)imidazole + H(+) = 5-amino-1-(5-phospho-D-ribosyl)imidazole-4-carboxylate [RHEA:13193]

Sub-pathway: 5-amino-1-(5-phospho-D-ribosyl)imidazole-4-carboxamide from 5-amino-1-(5-phospho-D-ribosyl)imidazole-4-carboxylate
Step 1 of 2: phosphoribosylaminoimidazolesuccinocarboxamide synthase (EC 6.3.2.6). Genes: purC (DRW48_09675, A0A344PKM0)
  5-amino-1-(5-phospho-D-ribosyl)imidazole-4-carboxylate + L-aspartate + ATP = (2S)-2-[5-amino-1-(5-phospho-beta-D-ribosyl)imidazole-4-carboxamido]succinate + ADP + phosphate + 2 H(+) [RHEA:22628]
Step 2 of 2: adenylosuccinate lyase (EC 4.3.2.2). Genes: DRW48_04820 (A0A344PI91)
  (2S)-2-[5-amino-1-(5-phospho-beta-D-ribosyl)imidazole-4-carboxamido]succinate = 5-amino-1-(5-phospho-beta-D-ribosyl)imidazole-4-carboxamide + fumarate [RHEA:23920]
  N(6)-(1,2-dicarboxyethyl)-AMP = fumarate + AMP [RHEA:16853]

Sub-pathway: formate from 10-formyl-5,6,7,8-tetrahydrofolate
Step 1 of 1: formyltetrahydrofolate deformylase (EC 3.5.1.10). Genes: purU (DRW48_14320, A0A344PMU5)
  (6R)-10-formyltetrahydrofolate + H2O = (6S)-5,6,7,8-tetrahydrofolate + formate + H(+) [RHEA:19833]
